CRISPR-Cas system in Microlunatus phosphovorus NM-1

Genome GCF_000270245.1 (Actinomycetota); 7 of 46 orthologous groups present.

- Csm3, CRISPR-Cas system type III CSM-effector complex subunit Csm3, RAMP superfamily Cas7 group (COG1337): MLP_RS05515 (WP_013862029.1, 183 aa), MLP_RS05525 (WP_013862031.1, 423 aa), MLP_RS05575 (WP_013862040.1, 187 aa), MLP_RS05585 (WP_041789757.1, 487 aa)
- Cas2, CRISPR/Cas system-associated endoribonuclease Cas2 (COG1343): MLP_RS05555 (WP_197536507.1, 99 aa)
- Cas10, CRISPR/Cas system-associated protein Cas10, large subunit of type III CRISPR-Cas systems, contains HD superfamily nuclease domain (COG1353): MLP_RS05510 (WP_013862028.1, 487 aa), MLP_RS05570 (WP_013862039.1, 462 aa)
- Cas1, CRISPR-Cas system-associated integrase Cas1 (COG1518): MLP_RS26090 (WP_013862036.1, 625 aa)
- Csa3, CRISPR-associated protein Csa3, CARF domain (COG3415): MLP_RS12380 (WP_013863438.1, 362 aa)
- Cas6a, CRISPR/Cas system endoribonuclease Cas6, RAMP superfamily (COG5551): MLP_RS05545 (WP_013862035.1, 245 aa)
- Csx10gr5, CRISPR-Cas system type II-D effector complex subunit Csx10, RAMP superfamily Cas5 group (COG5950): MLP_RS05520 (WP_013862030.1, 422 aa), MLP_RS05580 (WP_172641542.1, 331 aa)
Not found in this genome: Cas3 (COG1203), Csm5 (COG1332), Cmr4 (COG1336), Cmr1 (COG1367), Csm2 (COG1421), Cas4 (COG1468), Csx1 (COG1517), Csm4 (COG1567), Cas6 (COG1583), Cmr6 (COG1604), Cas5 (COG1688), Cmr3 (COG1769), Cas7 (COG1857), Cas3 (COG2254), Cmr5 (COG3337), Cas9 (COG3513), Cas7 (COG3649), Csm6 (COG4006), Cas4 (COG4343), Cas10d (COG5930), Cas12a (COG5931), Cas3f (COG5932), Cas5f (COG5933), Cas6e (COG5934), Cas6f (COG5935), Cas7f (COG5936), Cas8a4 (COG5937), Cas8b1 (COG5938), Cas8b2 (COG5939), Cas8b3 (COG5940), Cas8c (COG5941), Cas8e (COG5942), Cas8f (COG5943), Cas8g1 (COG5944), Csb1gr7 (COG5945), Csb5gr5 (COG5946), Csc1gr5 (COG5947), Csc2gr7 (COG5948), Cse2gr11 (COG5949)
